Oxidative phosphorylation in Monilinia fructigena

Class: Energy metabolism. Proteins placed by automatic annotation (unreviewed entries).

Other members. Genes: DID88_005894 (A0A395J143), DID88_007084 (A0A395J9N3)
